Organism: Marchantia polymorpha
Source: MapMan bin assignment (PLAZA 5.0)

Genes assigned to this bin (1):
- Mapoly0055s0037

MapMan bin: Lipid metabolism > lipid degradation > fatty acid degradation > core beta-oxidation > 3-ketoacyl-CoA thiolase (KAT)
Identifier: 5.7.3.2.3
Parent bin: Lipid metabolism > lipid degradation > fatty acid degradation > core beta-oxidation
